L-proline degradation into L-glutamate in Cruoricaptor ignavus

Class: Amino-acid degradation. Proteins placed by automatic annotation (unreviewed entries).

Sub-pathway: L-glutamate from L-proline
Step 2 of 2: L-glutamate gamma-semialdehyde dehydrogenase (EC 1.2.1.88). Genes: SAMN05443429_102285 (A0A1M6CBE9)
  L-glutamate 5-semialdehyde + NAD(+) + H2O = L-glutamate + NADH + 2 H(+) [RHEA:30235]
